Lipopolysaccharide biosynthesis in Dyadobacter sediminis

Class: Bacterial outer membrane biogenesis. Proteins placed by automatic annotation (unreviewed entries).

Member: 3-deoxy-8-phosphooctulonate synthase (EC 2.5.1.55). Genes: FEM55_23625 (A0A5R9K5Z5)
  D-arabinose 5-phosphate + phosphoenolpyruvate + H2O = 3-deoxy-alpha-D-manno-2-octulosonate-8-phosphate + phosphate [RHEA:14053]
